Organism: Streptomyces griseoloalbus. Proteins placed by automatic annotation (unreviewed entries).

Member: 6-carboxytetrahydropterin synthase (EC 4.1.2.50). Genes: FHS32_003190 (A0A7W8F7U3)
  7,8-dihydroneopterin 3'-triphosphate + H2O = 6-carboxy-5,6,7,8-tetrahydropterin + triphosphate + acetaldehyde + 2 H(+) [RHEA:27966]

Pathway: 7-cyano-7-deazaguanine biosynthesis (purine metabolism) in Streptomyces griseoloalbus.
